L-methionine biosynthesis via de novo pathway in Legionella quinlivanii

Class: Amino-acid biosynthesis. Proteins placed by automatic annotation (unreviewed entries).

Sub-pathway: L-homoserine from L-aspartate
Step 2 of 3: aspartate-semialdehyde dehydrogenase (EC 1.2.1.11). Genes: asd (Lqui_2865, A0A0W0XM17)
  L-aspartate 4-semialdehyde + phosphate + NADP(+) = 4-phospho-L-aspartate + NADPH + H(+) [RHEA:24284]

Not placed at a step:
Other members. Genes: lysAC (Lqui_0047, A0A0W0Y8Y3)
